A KEGG organism pathway
Organism: Chitinibacter fontanus (Prokaryotes > Bacteria > Betaproteobacteria > Chitinibacter)
Genes are placed on KEGG's reference pathway by orthology. The organism may not use every step.
Only part of this genome's gene assignments is listed here.

## Reactions
  L-Tyrosine <=> 3-(4-Hydroxyphenyl)pyruvate. L-Tyrosine + 2-Oxoglutarate <=> 3-(4-Hydroxyphenyl)pyruvate + L-Glutamate (R00734, EC 2.6.1.57). Catalysed by aromatic-amino-acid transaminase: HZU75_10875.
  3,4-Dihydroxyphenylethyleneglycol <=> 3,4-Dihydroxymandelaldehyde. 3,4-Dihydroxyphenylethyleneglycol + NAD+ <=> 3,4-Dihydroxymandelaldehyde + NADH + H+ (R04880, EC 1.1.1.1). Catalysed by acetaldehyde dehydrogenase / alcohol dehydrogenase: adhE (HZU75_16670); alcohol dehydrogenase: yiaY (HZU75_09090).

This pathway is Tyrosine metabolism - Chitinibacter fontanus.
KEGG pathway cfon00350
Class: Metabolism > Amino acid metabolism
